Target: RYR1
Organism: Homo sapiens
Evidence: text mining, prediction, high-throughput screens or automatic expansion of pathway diagrams; not curated as such by hand
Identifier: P21817
Protein name: Ryanodine receptor 1

Text-mined or predicted regulation:
RPS6KA3 (Ribosomal protein S6 kinase alpha-3) acts on RYR1 [NetworKIN; PMID 17570479]
RUNX1 (Runt-related transcription factor 1) regulates transcription of RYR1 [PAZAR, DoRothEA confidence D; PMID 20019798]
Transcription factors without a cited paper, each regulates transcription of RYR1: ATF7, FLI1, HSF1, MBD2, NR2F1, NR2F2, SNAI2, STAT5B, TERF1, TERF2, ZBTB7A, ZNF143 [ReMap, DoRothEA confidence D]; CEBPA, CTCF, E2F1, EGR1, FOS, GATA3, STAT1, TFAP2C [PAZAR, DoRothEA confidence D]; E2F6, PAX5 [JASPAR, ReMap, DoRothEA confidence C]; EP300, SIN3A [ENCODE-distal]; MAFK [ENCODE-proximal]; POU2F2 [ARACNe-GTEx, ReMap, DoRothEA confidence C]; REST [HOCOMOCO, JASPAR, ReMap, DoRothEA confidence C]
Phosphorylation at Ser2843 by RPS6KA3 [KEA; PMID 17570479]